Spliceosome - Pieris brassicae (large cabbage white)
KEGG pathway pbx03040
Organism: Pieris brassicae (large cabbage white) (Eukaryotes > Animals > Insects > Lepidoptera)
Projected from a reference pathway through KEGG orthologs, so not all of it need apply to this organism.
Class: Genetic Information Processing > Transcription

After transcription, eukaryotic mRNA precursors contain protein-coding exons and noncoding introns. In the following splicing, introns are excised and exons are joined by a macromolecular complex, the spliceosome. The standard spliceosome is made up of five small nuclear ribonucleoproteins (snRNPs), U1, U2, U4, U5, and U6 snRNPs, and several spliceosome-associated proteins (SAPs). Spliceosomes are not a simple stable complex, but a dynamic family of particles that assemble on the mRNA precursor and help fold it into a conformation that allows transesterification to proceed. Various spliceosome forms (e.g. A-, B- and C-complexes) have been identified.

Genes
* 123707886: U1 spliceosomal RNA [K14276]
* 123710512: U1 spliceosomal RNA [K14276]
* 123710520: U1 spliceosomal RNA [K14276]
* 123710521: U1 spliceosomal RNA [K14276]
* 123711506: U1 spliceosomal RNA [K14276]
* 123712660: U1 spliceosomal RNA [K14276]
* 123713875: U1 spliceosomal RNA [K14276]
* 123714755: U1 spliceosomal RNA [K14276]
* 123716629: U1 spliceosomal RNA [K14276]
* 123716634: U1 spliceosomal RNA [K14276]
* 123709157: U2 spliceosomal RNA [K14277]
* 123710513: U2 spliceosomal RNA [K14277]
* 123710524: U2 spliceosomal RNA [K14277]
* 123711507: U2 spliceosomal RNA [K14277]
* 123713878: U2 spliceosomal RNA [K14277]
* 123716646: U2 spliceosomal RNA [K14277]
* 123716653: U2 spliceosomal RNA [K14277]
* 123717592: U2 spliceosomal RNA [K14277]
* 123717593: U2 spliceosomal RNA [K14277]
* 123717594: U2 spliceosomal RNA [K14277]
* 123717595: U2 spliceosomal RNA [K14277]
* 123706584: U4 spliceosomal RNA [K14278]
* 123716659: U4 spliceosomal RNA [K14278]
* 123716667: U4 spliceosomal RNA [K14278]
* 123716670: U4 spliceosomal RNA [K14278]
* 123717590: U4 spliceosomal RNA [K14278]
* 123709150: U5 spliceosomal RNA [K14279]
* 123709151: U5 spliceosomal RNA [K14279]
* 123712652: U5 spliceosomal RNA [K14279]
* 123712653: U5 spliceosomal RNA [K14279]
* 123715856: U5 spliceosomal RNA [K14279]
* 123715857: U5 spliceosomal RNA [K14279]
* 123715858: U5 spliceosomal RNA [K14279]
* 123716685: U5 spliceosomal RNA [K14279]
* 123716691: U5 spliceosomal RNA [K14279]
* 123709152: U6 spliceosomal RNA [K14280]
* 123709153: U6 spliceosomal RNA [K14280]
* 123713879: U6 spliceosomal RNA [K14280]
* 123713880: U6 spliceosomal RNA [K14280]
* 123713881: U6 spliceosomal RNA [K14280]
* 123714758: U6 spliceosomal RNA [K14280]
* 123715855: U6 spliceosomal RNA [K14280]
* 123715859: U6 spliceosomal RNA [K14280]
* 123716899: U6 spliceosomal RNA [K14280]
* 123717591: U6 spliceosomal RNA [K14280]
* SF1 (123707941): splicing factor 1 isoform X1 [K13095]
* U2af38 (123720017): splicing factor U2af 38 kDa subunit [K12836]
* U2af50 (123708571): splicing factor U2AF 50 kDa subunit [K12837]
* Prp5 (123709023): probable ATP-dependent RNA helicase DDX46 [K12811; EC 5.6.2.7]
* Hel25E (123713041): ATP-dependent RNA helicase WM6 [K12812; EC 5.6.2.7]
* 123708234: probable ATP-dependent RNA helicase DDX23 [K12858; EC 5.6.2.7]
* l(3)72Ab (123718238): putative U5 small nuclear ribonucleoprotein 200 kDa helicase [K12854; EC 5.6.2.6]
* 123716123: 116 kDa U5 small nuclear ribonucleoprotein component [K12852]
* l(2)37Cb (123712602): pre-mRNA-splicing factor ATP-dependent RNA helicase DHX16 [K12813; EC 5.6.2.6]
* Cwc25 (123712622): pre-mRNA-splicing factor CWC25 homolog [K28450]
* 123715747: splicing factor YJU2 [K28527]
* l(1)G0007 (123709223): pre-mRNA-splicing factor ATP-dependent RNA helicase PRP16 isoform X1 [K12815; EC 5.6.2.6]
* 123710829: pre-mRNA-processing factor 17 [K12816]
* Prp18 (123714170): pre-mRNA-splicing factor 18 [K12817]
* Slu7 (123717236): pre-mRNA-splicing factor Slu7 [K12819]
* pea (123707998): ATP-dependent RNA helicase DHX8 [K12818; EC 5.6.2.6]
* Dhx15 (123718027): putative pre-mRNA-splicing factor ATP-dependent RNA helicase PRP1 [K12820; EC 5.6.2.6]
* SmB (123711744): small nuclear ribonucleoprotein-associated protein B [K11086]
* SmD1 (123718147): probable small nuclear ribonucleoprotein Sm D1 [K11087]
* SmD2 (123709347): probable small nuclear ribonucleoprotein Sm D2 [K11096]
* SmD3 (123713472): small nuclear ribonucleoprotein Sm D3 [K11088]
* SmE (123710263): probable small nuclear ribonucleoprotein E [K11097]
* SmF (123709838): small nuclear ribonucleoprotein F [K11098]
* SNRPG (123710928): probable small nuclear ribonucleoprotein G [K11099]
* snRNP-U1-70K (123715847): U1 small nuclear ribonucleoprotein 70 kDa [K11093]
* snRNP-U1-C (123711388): U1 small nuclear ribonucleoprotein C [K11095]
* Prp40 (123706576): pre-mRNA-processing factor 40 homolog A isoform X1 [K12821]
* Rm62 (123709593): ATP-dependent RNA helicase p62 [K12823; EC 5.6.2.7]
* 123710084: ATP-dependent RNA helicase dbp2-like isoform X1 [K12823; EC 5.6.2.7]
* 123710475: DEAD-box ATP-dependent RNA helicase 20-like isoform X1 [K12823; EC 5.6.2.7]
* 123714985: ATP-dependent RNA helicase dbp2-like isoform X1 [K12823; EC 5.6.2.7]
* U2A (123707687): U2 small nuclear ribonucleoprotein A' [K11092]
* snf (123710030): U1 small nuclear ribonucleoprotein A [K11094]
* Sf3a1 (123708676): splicing factor 3A subunit 1 isoform X1 [K12825]
* Sf3a2 (123715167): splicing factor 3A subunit 2 [K12826]
* noi (123714618): splicing factor 3A subunit 3 [K12827]
* Sf3b1 (123711276): splicing factor 3B subunit 1 [K12828]
* Sf3b2 (123720398): splicing factor 3B subunit 2 [K12829]
* Sf3b3 (123709395): splicing factor 3B subunit 3 isoform X1 [K12830]
* Spx (123709687): splicing factor 3B subunit 4 [K12831]
* Sf3b5 (123714245): splicing factor 3B subunit 5 [K12832]
* Sf3b6 (123716252): splicing factor 3B subunit 6 [K12833]
* Phf5a (123709691): PHD finger-like domain-containing protein 5A [K12834]
* 123710105: ATP-dependent RNA helicase DDX42 [K12835; EC 5.6.2.7]
* hfp (123707316): poly(U)-binding-splicing factor half pint isoform X1 [K12838]
* Spf30 (123716145): survival of motor neuron-related-splicing factor 30 [K12839]
* Spf45 (123716213): splicing factor 45 [K12840]
* scaf6 (123708114): calcium homeostasis endoplasmic reticulum protein [K12841]
* 123714656: U2 snRNP-associated SURP motif-containing protein [K12842]
* 123717247: U6 snRNA-associated Sm-like protein LSm2 [K12621]
* LSm3 (123711501): U6 snRNA-associated Sm-like protein LSm3 [K12622]
* 123715184: U6 snRNA-associated Sm-like protein LSm4 [K12623]
* 123707984: U6 snRNA-associated Sm-like protein LSm5 [K12624]
* 123711145: U6 snRNA-associated Sm-like protein LSm6 [K12625]
* LSm7 (123713001): U6 snRNA-associated Sm-like protein LSm7 [K12626]
* 123714751: U6 snRNA-associated Sm-like protein LSm8 [K12627]
* Prp3 (123717968): U4/U6 small nuclear ribonucleoprotein Prp3 [K12843]
* U4-U6-60K (123718165): U4/U6 small nuclear ribonucleoprotein Prp4 [K12662]
* 123720493: peptidyl-prolyl cis-trans isomerase H [K09567; EC 5.2.1.8]
* Prp31 (123711196): U4/U6 small nuclear ribonucleoprotein Prp31 [K12844]
* hoip (123715482): NHP2-like protein 1 [K12845]
* Prp6 (123711756): pre-mRNA-processing factor 6 [K12855]
* Prp8 (123710033): pre-mRNA-processing-splicing factor 8 [K12856]
* 123712810: U5 small nuclear ribonucleoprotein 40 kDa protein [K12857]
* Dim1 (123717784): thioredoxin-like protein 4A [K12859]
* Usp39 (123706873): U4/U6.U5 tri-snRNP-associated protein 2 [K12847]
* 123720561: U4/U6.U5 tri-snRNP-associated protein 1 [K11984]
* 123707387: zinc finger matrin-type protein 2 [K12848]
* Prp38 (123711110): pre-mRNA-splicing factor 38-like [K12849]
* 123706983: pre-mRNA-splicing factor 38B isoform X1 [K12850]
* Prp19 (123708609): pre-mRNA-processing factor 19 [K10599; EC 2.3.2.27]
* Cdc5 (123712591): cell division cycle 5-like protein [K12860]
* BCAS2 (123717377): pre-mRNA-splicing factor SPF27 [K12861]
* Tango4 (123713147): pleiotropic regulator 1 [K12862]
* c12.1 (123711821): protein CWC15 homolog [K12863]
* 123717638: beta-catenin-like protein 1 [K12864]
* Hsc70-4 (123708832): heat shock 70 kDa protein cognate 4 [K03283]
* 123710377: heat shock protein 68-like [K03283]
* 123710701: heat shock protein 68-like [K03283]
* 123711676: heat shock protein 68-like [K03283]
* 123713955: heat shock protein 68-like [K03283]
* 123715431: heat shock protein 68-like isoform X1 [K03283]
* PQBP1 (123716633): polyglutamine-binding protein 1 [K12865]
* 123710359: WW domain-binding protein 11 [K12866]
* Bx42 (123717194): puff-specific protein Bx42 [K06063]
* fand (123707197): pre-mRNA-splicing factor syf1 homolog [K12867]
* 123713853: pre-mRNA-splicing factor Syf2 [K12868]
* crn (123713259): protein crooked neck [K12869]
* 123712287: pre-mRNA-splicing factor ISY1 homolog [K12870]
* Cypl (123718556): peptidyl-prolyl cis-trans isomerase-like 1 [K12733; EC 5.2.1.8]
* cyp33 (123714644): peptidyl-prolyl cis-trans isomerase E isoform X1 [K09564; EC 5.2.1.8]
* 123710949: coiled-coil domain-containing protein 12 [K12871]
* 123707605: pre-mRNA-splicing factor RBM22 [K12872]
* l(1)10Bb (123708434): protein BUD31 homolog [K12873]
* 123706558: RNA helicase aquarius isoform X1 [K12874]
* Rbmx2 (123709360): RNA-binding motif protein, X-linked 2 [K13107]
* eIF4AIII (123720546): eukaryotic initiation factor 4A-III [K13025; EC 5.6.2.7]
* tsu (123715521): RNA-binding protein 8A [K12876]
* mago (123714203): protein mago nashi [K12877]
* Hpr1 (123710205): THO complex subunit 1 [K12878]
* tho2 (123715816): THO complex subunit 2 isoform X1 [K12879]
* tex (123714482): THO complex subunit 3 [K12880]
* Ref1 (123710292): THO complex subunit 4-A [K12881]
* 123710324: THO complex subunit 4-like [K12881]
* thoc5 (123709982): THO complex subunit 5 homolog [K13174]
* thoc6 (123720064): THO complex subunit 6 [K13175]
* thoc7 (123713157): THO complex subunit 7 homolog [K13176]
* Cbp80 (123707493): nuclear cap-binding protein subunit 1 [K12882]
* Cbp20 (123717761): nuclear cap-binding protein subunit 2 [K12883]
* 123708288: heterogeneous nuclear ribonucleoprotein 87F-like [K12741]
* 123708778: heterogeneous nuclear ribonucleoprotein A1-like [K12741]
* HnRNP-K (123713443): heterogeneous nuclear ribonucleoprotein K isoform X1 [K12886]
* SF2 (123712897): serine/arginine-rich splicing factor 1A [K12890]
* SC35 (123712322): serine/arginine-rich splicing factor 2 isoform X1 [K12891]
* B52 (123710675): serine-arginine protein 55 isoform X1 [K12893]
* Rbp1 (123709452): RNA-binding protein 1-like isoform X1 [K12896]
* 123717455: serine/arginine-rich splicing factor 7-like [K12896]
* Tra2 (123710255): transformer-2 protein homolog alpha isoform X1 [K12897]
